Divinyl ether biosynthesis II (13-LOX)

Organism: Triticum urartu
Source: Plant Reactome R-TUR-1119566; GO: ether biosynthetic process (GO:1901503)

Inferred computationally, by protein orthology, from the curated rice pathway; names of forms and residue numbers follow that pathway's proteins.

Parent pathway: Secondary metabolism

Steps:

Step 1: Lipoxygenase
Reaction: LINA + O2 -> 13-HPOD
Location: cytosol
Where:
  LINA = linoleic acid
  13-HPOD = 13(S)-HPODE